One subsystem of KBase model GCF_000470655.1, a genome-scale metabolic model of Halorhabdus tiamatea SARL4B: 12 reactions and 15 genes.
The model file names no subsystems; reactions are grouped by the subsystem or pathway that their identifiers have in BiGG, VMH, KEGG or MetaCyc, so a group may be only a fragment of its pathway.

1. acetyl-CoA:L-serine O-acetyltransferase, EC 2.3.1.30
   Acetyl-CoA + L-Serine -> CoA + O-Acetyl-L-serine  (cytosol)
   Genes: cysE [HTIA_RS02360] and epsC [HTIA_RS00715]

2. O3-acetyl-L-serine:hydrogen-sulfide 2-amino-2-carboxyethyltransferase, EC 2.5.1.47, 2.5.1.65
   H2S + O-Acetyl-L-serine -> Acetate + L-Cysteine  (cytosol)
   Genes: HTIA_RS13255 and cysK [HTIA_RS12155]

3. L-Cysteine hydrogen-sulfide-lyase (deaminating; pyruvate-forming), EC 4.1.99.1, 4.4.1.1, 4.4.1.28
   H2O + L-Cysteine -> NH3 + Pyruvate + H+ + H2S  (cytosol)
   Genes: HTIA_RS03915

4. O4-succinyl-L-homoserine:hydrogen sulfide S-(3-amino-3-carboxypropyl)transferase, EC 2.5.1.-, 2.5.1.48
   H2S + O-Succinyl-L-homoserine -> Succinate + Homocysteine  (cytosol)
   Genes: HTIA_RS00250 and HTIA_RS11725 and HTIA_RS07075

5. 5-Methyltetrahydropteroyltri-L-glutamate:L-homocysteine S-methyltransferase, EC 2.1.1.14
   Homocysteine + 5-Methyltetrahydropteroyltri-L-glutamate <-> L-Methionine + Tetrahydropteroyltri-L-glutamate  (cytosol)
   Genes: HTIA_RS00190 and HTIA_RS00185

6. ATP:L-methionine S-adenosyltransferase, EC 2.5.1.6
   H2O + ATP + L-Methionine -> Phosphate + PPi + S-Adenosyl-L-methionine + H+  (cytosol)
   Genes: HTIA_RS13235

7. L-methionine:oxidized-thioredoxin S-oxidoreductase, EC 1.8.4.13, 1.8.4.14
   H2O + L-Methionine + trdox <-> L-Methionine S-oxide + trdrd  (cytosol)
   Genes: msrA [HTIA_RS06485]

8. O-acetyl-L-homoserine acetate-lyase (L-homocysteine forming)
   H2S2O3 + O-Acetyl-L-homoserine + trdrd -> Acetate + H+ + Sulfite + Homocysteine + trdox  (cytosol)
   Genes: HTIA_RS00250 and HTIA_RS11725 and HTIA_RS07075

9. S-Adenosyl-L-homocysteine hydrolase, EC 3.3.1.1
   H2O + S-Adenosyl-homocysteine <-> Homocysteine + Adenosine  (cytosol)
   Genes: HTIA_RS07550

10. O-acetyl-L-homoserine:hydrogen sulfide S-(3-amino-3-carboxypropyl)transferase, EC 2.5.1.49, 4.2.99.10
   H2S + O-Acetyl-L-homoserine -> Acetate + Homocysteine  (cytosol)
   Genes: HTIA_RS00250 and HTIA_RS11725 and HTIA_RS07075

11. S-methyl-5'-thioadenosine:phosphate S-methyl-5-thio-alpha-D-ribosyl-transferase, EC 2.4.2.28
   Phosphate + 5-Methylthioadenosine <-> Adenine + methylthioribose-1-phosphate  (cytosol)
   Genes: mtnP [HTIA_RS06350]

12. Acetyl-CoA:L-homoserine O-acetyltransferase, EC 2.3.1.31
   Acetyl-CoA + L-Homoserine -> CoA + O-Acetyl-L-homoserine  (cytosol)
   Genes: metX [HTIA_RS11720]

Genes: cysE, epsC, HTIA_RS13255, cysK, mtnP, HTIA_RS00250, HTIA_RS11725, HTIA_RS07075, HTIA_RS00190, HTIA_RS00185, HTIA_RS03915, HTIA_RS13235, msrA, metX, HTIA_RS07550

Subsystem: Cysteine and methionine metabolism